Organism: Kosmotoga arenicorallina S304. Proteins placed by automatic annotation (unreviewed entries).

Member: phosphatidylglycerol--prolipoprotein diacylglyceryl transferase (EC 2.5.1.145). Genes: lgt (AT15_09470, A0A176K1B4)
  L-cysteinyl-[prolipoprotein] + a 1,2-diacyl-sn-glycero-3-phospho-(1'-sn-glycerol) = an S-1,2-diacyl-sn-glyceryl-L-cysteinyl-[prolipoprotein] + sn-glycerol 1-phosphate + H(+) [RHEA:56712]

Pathway: lipoprotein biosynthesis (diacylglyceryl transfer) (protein modification) in Kosmotoga arenicorallina S304.
